IMP biosynthesis via de novo pathway in Micrurus fulvius

Class: Purine metabolism. Proteins placed by automatic annotation (unreviewed entries).

Sub-pathway: 5-amino-1-(5-phospho-D-ribosyl)imidazole-4-carboxamide from 5-amino-1-(5-phospho-D-ribosyl)imidazole-4-carboxylate
Step 2 of 2: adenylosuccinate lyase (EC 4.3.2.2). Genes: U3F9D4
  N(6)-(1,2-dicarboxyethyl)-AMP = fumarate + AMP [RHEA:16853]
  (2S)-2-[5-amino-1-(5-phospho-beta-D-ribosyl)imidazole-4-carboxamido]succinate = 5-amino-1-(5-phospho-beta-D-ribosyl)imidazole-4-carboxamide + fumarate [RHEA:23920]

Sub-pathway: IMP from 5-formamido-1-(5-phospho-D-ribosyl)imidazole-4-carboxamide
Step 1 of 1: IMP cyclohydrolase (EC 3.5.4.10); phosphoribosylaminoimidazolecarboxamide formyltransferase (EC 2.1.2.3). Genes: U3FZ52
  IMP + H2O = 5-formamido-1-(5-phospho-D-ribosyl)imidazole-4-carboxamide [RHEA:18445]
  (6R)-10-formyltetrahydrofolate + 5-amino-1-(5-phospho-beta-D-ribosyl)imidazole-4-carboxamide = 5-formamido-1-(5-phospho-D-ribosyl)imidazole-4-carboxamide + (6S)-5,6,7,8-tetrahydrofolate [RHEA:22192]
  10-formyldihydrofolate + 5-amino-1-(5-phospho-beta-D-ribosyl)imidazole-4-carboxamide = 5-formamido-1-(5-phospho-D-ribosyl)imidazole-4-carboxamide + 7,8-dihydrofolate [RHEA:59144]

Not placed at a step:
Other members. Genes: U3FXJ5
